DNA replication in Pseudidiomarina atlantica

Class: Genetic information processing. Proteins placed by automatic annotation (unreviewed entries).

Member: ribonucleoside-diphosphate reductase (EC 1.17.4.1). Genes: IDAT_01665 (A0A094IRS0)
  a 2'-deoxyribonucleoside 5'-diphosphate + [thioredoxin]-disulfide + H2O = a ribonucleoside 5'-diphosphate + [thioredoxin]-dithiol [RHEA:23252]
Other members. Genes: IDAT_01670 (A0A094L573)
